# Coenzyme metabolism > tetrahydrofolate metabolism > p-aminobenzoate biosynthesis

Organism: Olea europaea
Source: MapMan bin assignment (PLAZA 5.0)

Coenzyme metabolism > tetrahydrofolate metabolism > p-aminobenzoate biosynthesis > aminodeoxychorismate synthase (2):
- Oeu043947.4
- Oeu043946.1

Coenzyme metabolism > tetrahydrofolate metabolism > p-aminobenzoate biosynthesis > aminodeoxychorismate lyase (1):
Oeu005400.1

Identifier: 7.5.1
Parent bin: Coenzyme metabolism > tetrahydrofolate metabolism
Child terms with annotated genes: Coenzyme metabolism > tetrahydrofolate metabolism > p-aminobenzoate biosynthesis > aminodeoxychorismate synthase (2); Coenzyme metabolism > tetrahydrofolate metabolism > p-aminobenzoate biosynthesis > aminodeoxychorismate lyase (1)
